NAD(+) biosynthesis in Pedobacter kyungheensis

Class: Cofactor biosynthesis. Proteins placed by automatic annotation (unreviewed entries).

Sub-pathway: iminoaspartate from L-aspartate (oxidase route)
Step 1 of 1: L-aspartate oxidase (EC 1.4.3.16). Genes: OC25_19765 (A0A0C1FVG9)
  L-aspartate + O2 = iminosuccinate + H2O2 [RHEA:25876]

Sub-pathway: quinolinate from L-kynurenine
Step 2 of 3: kynureninase (EC 3.7.1.3). Genes: kynU (OC25_00745, A0A0C1DH61)
  L-kynurenine + H2O = anthranilate + L-alanine + H(+) [RHEA:16813]
  3-hydroxy-L-kynurenine + H2O = 3-hydroxyanthranilate + L-alanine + H(+) [RHEA:25143]

Sub-pathway: quinolinate from iminoaspartate
Step 1 of 1: quinolinate synthase (EC 2.5.1.72). Genes: nadA (OC25_19770, A0A0C1DD28)
  iminosuccinate + dihydroxyacetone phosphate = quinolinate + phosphate + 2 H2O + H(+) [RHEA:25888]

Sub-pathway: nicotinate D-ribonucleotide from quinolinate
Step 1 of 1: nicotinate-nucleotide diphosphorylase (carboxylating) (EC 2.4.2.19). Genes: OC25_24520 (A0A0C1DA79)
  nicotinate beta-D-ribonucleotide + CO2 + diphosphate = quinolinate + 5-phospho-alpha-D-ribose 1-diphosphate + 2 H(+) [RHEA:12733]

Sub-pathway: deamido-NAD(+) from nicotinate D-ribonucleotide
Step 1 of 1: nicotinate-nucleotide adenylyltransferase (EC 2.7.7.18). Genes: nadD (OC25_22630, A0A0C1FTP6)
  nicotinate beta-D-ribonucleotide + ATP + H(+) = deamido-NAD(+) + diphosphate [RHEA:22860]

Sub-pathway: NAD(+) from deamido-NAD(+) (L-Gln route)
Step 1 of 1: NAD(+) synthase (glutamine-hydrolyzing) (EC 6.3.5.1). Genes: nadE (OC25_06690, A0A0C1FRG6)
  deamido-NAD(+) + L-glutamine + ATP + H2O = L-glutamate + AMP + diphosphate + NAD(+) + H(+) [RHEA:24384]
